Organism: Actinoplanes friuliensis DSM 7358. Proteins placed by automatic annotation (unreviewed entries).

Sub-pathway: UDP-alpha-D-glucuronate from UDP-alpha-D-glucose
Step 1 of 1: UDP-glucose 6-dehydrogenase (EC 1.1.1.22). Genes: AFR_05565 (U5VRF8), AFR_16505 (U5VXA3), AFR_16015 (U5W0H3), AFR_22725 (U5W4A5), AFR_27345 (U5W6X0)
  UDP-alpha-D-glucose + 2 NAD(+) + H2O = UDP-alpha-D-glucuronate + 2 NADH + 3 H(+) [RHEA:23596]

Pathway: UDP-alpha-D-glucuronate biosynthesis (nucleotide-sugar biosynthesis) in Actinoplanes friuliensis DSM 7358.
